Protein lipoylation via endogenous pathway in Thalassoglobus polymorphus

Class: Protein modification. Proteins placed by automatic annotation (unreviewed entries).

Sub-pathway: protein N(6)-(lipoyl)lysine from octanoyl-[acyl-carrier-protein]
Step 1 of 2: lipoyl(octanoyl) transferase (EC 2.3.1.181). Genes: lipB (Mal48_15310, A0A517QKY0)
  octanoyl-[ACP] + L-lysyl-[protein] = N(6)-octanoyl-L-lysyl-[protein] + holo-[ACP] + H(+) [RHEA:17665]
Step 2 of 2: lipoyl synthase (EC 2.8.1.8). Genes: lipA (Mal48_15300, A0A517QL76)
  [[Fe-S] cluster scaffold protein carrying a second [4Fe-4S](2+) cluster] + N(6)-octanoyl-L-lysyl-[protein] + 2 oxidized [2Fe-2S]-[ferredoxin] + 2 S-adenosyl-L-methionine + 4 H(+) = [[Fe-S] cluster scaffold protein] + N(6)-[(R)-dihydrolipoyl]-L-lysyl-[protein] + 4 Fe(3+) + 2 hydrogen sulfide + 2 5'-deoxyadenosine + 2 L-methionine + 2 reduced [2Fe-2S]-[ferredoxin] [RHEA:16585]
